Glyoxylate and dicarboxylate metabolism in Pseudoalteromonas prydzensis DSM 14232
Subsystem of EMBL GEMs Pseudoalteromonas prydzensis DSM 14232, a genome-scale metabolic model of Pseudoalteromonas prydzensis DSM 14232. It holds 3 reactions and 2 genes.
The model file names no subsystems; reactions are grouped by the subsystem or pathway that their identifiers have in BiGG, VMH, KEGG or MetaCyc, so a group may be only a fragment of its pathway.

reaction | equation | compartment | EC | gene rule | PMID
Glycolate oxidase | Glycolate + O2 => Glyoxylate + Hydrogen peroxide | cytosol | 1.1.3.15 | WP_064664855.1 | -
Glyoxylate oxidase | Glyoxylate + H2O + NAD+ => 2 H+ + NADH + Oxalate | cytosol | - | WP_064667163.1 | -
Serine-glyoxilate aminotransferase | Glyoxylate + L-Serine <=> Glycine + Hydroxypyruvate | cytosol | 2.6.1.45 | - | -